Secondary metabolism > terpenoids > terpene biosynthesis
Trochodendron aralioides, MapMan bin assignment (PLAZA 5.0)

Identifier: 9.1.4
Parent bin: Secondary metabolism > terpenoids
Child terms with annotated genes: Secondary metabolism > terpenoids > terpene biosynthesis > isopentenyl phosphate kinase (1); Secondary metabolism > terpenoids > terpene biosynthesis > mono-/sesquiterpene-/diterpene synthase (30); Secondary metabolism > terpenoids > terpene biosynthesis > triterpenoid synthase (13)

Secondary metabolism > terpenoids > terpene biosynthesis > isopentenyl phosphate kinase (1):
TAR629G2828

Secondary metabolism > terpenoids > terpene biosynthesis > mono-/sesquiterpene-/diterpene synthase (30):
TAR629G2139, TAR627G0681, TAR624G0971, TAR624G0024, TAR627G0805, TAR591G0002, TAR627G0169, TAR626G1676, TAR629G0040, TAR624G1254, TAR627G0794, TAR624G1440, TAR652G0001, TAR627G0810, TAR626G0683, TAR624G0455, TAR629G3492, TAR371G0167, TAR627G1062, TAR625G0486, TAR627G0341, TAR624G0258, TAR692G0001, TAR624G1365, TAR629G1681,
TAR381G0140, TAR674G0001, TAR626G0067, TAR627G0583, TAR627G0464

Secondary metabolism > terpenoids > terpene biosynthesis > triterpenoid synthase (13):
- TAR383G0405
- TAR383G0917
- TAR626G0420
- TAR383G0779
- TAR625G0305
- TAR383G0699
- TAR383G0942
- TAR362G1023
- TAR636G2936
- TAR626G0002
- TAR383G0273
- TAR626G0520
- TAR383G0522
